Organism: Hyphomonas adhaerens MHS-3. Proteins placed by automatic annotation (unreviewed entries).

Sub-pathway: 2-amino-4-hydroxy-6-hydroxymethyl-7,8-dihydropteridine diphosphate from 7,8-dihydroneopterin triphosphate
Step 3 of 4: dihydroneopterin aldolase (EC 4.1.2.25). Genes: HAD_13879 (A0A069E1P5)
  7,8-dihydroneopterin = 6-hydroxymethyl-7,8-dihydropterin + glycolaldehyde [RHEA:10540]

Sub-pathway: 7,8-dihydrofolate from 2-amino-4-hydroxy-6-hydroxymethyl-7,8-dihydropteridine diphosphate and 4-aminobenzoate
Step 1 of 2: dihydropteroate synthase (EC 2.5.1.15). Genes: HAD_13884 (A0A069E7S4)
  (7,8-dihydropterin-6-yl)methyl diphosphate + 4-aminobenzoate = 7,8-dihydropteroate + diphosphate [RHEA:19949]
Step 2 of 2: tetrahydrofolate synthase (EC 6.3.2.17); dihydrofolate synthase (EC 6.3.2.12). Genes: HAD_05245 (A0A069E489)
  (6S)-5,6,7,8-tetrahydrofolyl-(gamma-L-Glu)(n) + L-glutamate + ATP = (6S)-5,6,7,8-tetrahydrofolyl-(gamma-L-Glu)(n+1) + ADP + phosphate + H(+) [RHEA:10580]
  7,8-dihydropteroate + L-glutamate + ATP = 7,8-dihydrofolate + ADP + phosphate + H(+) [RHEA:23584]
  (6R)-5,10-methylenetetrahydrofolyl-(gamma-L-Glu)(n) + L-glutamate + ATP = (6R)-5,10-methylenetetrahydrofolyl-(gamma-L-Glu)(n+1) + ADP + phosphate + H(+) [RHEA:51912]
  10-formyltetrahydrofolyl-(gamma-L-Glu)(n) + L-glutamate + ATP = 10-formyltetrahydrofolyl-(gamma-L-Glu)(n+1) + ADP + phosphate + H(+) [RHEA:51904]

Sub-pathway: 5,6,7,8-tetrahydrofolate from 7,8-dihydrofolate
Step 1 of 1: dihydrofolate reductase (EC 1.5.1.3). Genes: HAD_01730 (A0A069E3G2)
  (6S)-5,6,7,8-tetrahydrofolate + NADP(+) = 7,8-dihydrofolate + NADPH + H(+) [RHEA:15009]

Not placed at a step:
Other members. Genes: HAD_13874 (A0A069E2G1)

Pathway: tetrahydrofolate biosynthesis (cofactor biosynthesis) in Hyphomonas adhaerens MHS-3.
